Pathway: Degradation of flavonoids - Ectopseudomonas alcaliphila
KEGG pathway pall00946
Organism: Ectopseudomonas alcaliphila (Prokaryotes > Bacteria > other Gammaproteobacteria > Ectopseudomonas)
Projected from a reference pathway through KEGG orthologs, so not all of it need apply to this organism.
Class: Metabolism > Biosynthesis of other secondary metabolites

Flavonoids are polyphenolic compounds with the C6-C3-C6 skeleton structure. Natural flavonoids, including their O-glycoside and C-glycoside forms, are synthesized as plant secondary metabolites and thus ubiquitously found in foods of plant origin. Because of the potential health benefits of dietary flavonoids, there has been much interest in characterizing the involvement of gut microbiome and identifying key metabolites and their interactions. For example, equol metabolized from soy products is known to have estrogenic activity.

## Reactions
- Daidzin => Daidzein. Daidzin + H2O <=> Daidzein + beta-D-Glucose (R13051, EC 3.2.1.21). Catalysed by beta-glucosidase: UYA_17060.
- Genistin => Genistein. Genistin + H2O <=> Genistein + beta-D-Glucose (R13052, EC 3.2.1.21). Catalysed by beta-glucosidase: UYA_17060.
- Isoquercitrin => Quercetin. Isoquercitrin + H2O <=> Quercetin + beta-D-Glucose (R13065, EC 3.2.1.21). Catalysed by beta-glucosidase: UYA_17060.
- Naringenin 7-O-beta-D-glucoside => Naringenin. Naringenin 7-O-beta-D-glucoside + H2O <=> Naringenin + beta-D-Glucose (R13081, EC 3.2.1.21). Catalysed by beta-glucosidase: UYA_17060.
